# Cationic antimicrobial peptide (CAMP) resistance - Chromohalobacter canadensis
KEGG pathway ccag01503
Organism: Chromohalobacter canadensis (Prokaryotes > Bacteria > other Gammaproteobacteria > Chromohalobacter)
Projected from a reference pathway through KEGG orthologs, so not all of it need apply to this organism.
Only part of this genome's gene assignments is listed here.
Class: Human Diseases > Drug resistance: antimicrobial

Cationic antimicrobial peptides (CAMPs) play an important role in host defense against microbial infection and are key components of the innate immune response. These are found among all classes of life ranging from prokaryotes to humans. In addition to the natural peptides, thousands of synthetic variants have been produced. CAMPs weaken the integrity of the bacterial inner and outer membranes and subsequently kill bacterial cells. On the other hand, bacteria have developed a number of mechanisms against CAMPs. These resistance mechanisms include decreased affinity to CAMPs by substitution of anionic cell surface constituents with cationic molecules; biosynthesis and crosslinking of cell envelope components; external trapping mechanisms that bind or neutralize the CAMPs by direct secretion of proteins, or the release of CAMPs binding molecules from the host cell surface; membrane efflux pumps; and production of peptidases.

Interactions and regulation (reference wiring, genes placed by orthology):
  lpxA activates KDO2-lipid A.

Genes:
  lpxA (SR908_10400): acyl-ACP--UDP-N-acetylglucosamine O-acyltransferase [K00677; EC 2.3.1.129]
  SR908_14060: N-acetylmuramoyl-L-alanine amidase [K01448; EC 3.5.1.28]
  SR908_14530: efflux RND transporter periplasmic adaptor subunit [K03585]
  SR908_08865: thiol:disulfide interchange protein DsbA/DsbL [K03673; EC 1.8.4.15]
  SR908_16465: phosphoethanolamine--lipid A transferase [K03760; EC 2.7.8.43]
  SR908_15510: DegQ family serine endoprotease [K04771; EC 3.4.21.107]
